# Bacterial secretion system - Lactobacillus xylocopicola
KEGG pathway lxo03070
Organism: Lactobacillus xylocopicola (Prokaryotes > Bacteria > Bacilli > Lactobacillus)
Projected from a reference pathway through KEGG orthologs, so not all of it need apply to this organism.
Class: Environmental Information Processing > Membrane transport

Genes
  secE (KIM322_10960): protein translocase subunit SecE [K03073]
  secG (KIM322_03710): preprotein translocase subunit SecG [K03075]
  secY (KIM322_11470): protein translocase subunit SecY [K03076]
  KIM322_10540: preprotein translocase subunit YajC [K03210]
  KIM322_09900: hypothetical protein [K03217]
  yidC (KIM322_15090): membrane protein insertase YidC [K03217]
  secA (KIM322_05050): protein translocase subunit SecA [K03070; EC 7.4.2.8]
  ftsY (KIM322_09270): signal recognition particle receptor FtsY [K03110]
  ffh (KIM322_09180): signal recognition particle protein [K03106; EC 3.6.5.4]
